Organism: Fragaria vesca subsp. Vesca
Source: Fvesca_vescaCyc enzyme list, placed on PMN pathways by enzyme name (computationally predicted pathway/genome database)

Steps:
1. 2 L-arginine + 3 NADPH + H+ + 4 dioxygen => 2 L-citrulline + 2 nitric oxide + 3 NADP+ + 4 H2O (EC 1.14.13.39)
   enzyme: nitric oxide synthase, encoded by FvH4_7g25681, FvH4_7g27354, FvH4_7g27380, FvH4_7g27641, FvH4_7g28391, FvH4_3g44540, FvH4_5g06900, FvH4_6g24800
   follows step 3
2. L-aspartate + L-citrulline + ATP => H+ + L-arginino-succinate + diphosphate + AMP (EC 6.3.4.5)
   enzyme: argininosuccinate synthase, encoded by FvH4_5g06920, FvH4_5g06980, FvH4_5g07910, FvH4_5g30030
3. L-arginino-succinate => L-arginine + fumarate (EC 4.3.2.1)
   enzyme: argininosuccinate lyase, encoded by FvH4_5g34710

Genes (13): FvH4_7g25681, FvH4_7g27354, FvH4_7g27380, FvH4_7g27641, FvH4_7g28391, FvH4_3g44540, FvH4_5g06900, FvH4_6g24800, FvH4_5g06920, FvH4_5g06980, FvH4_5g07910, FvH4_5g30030, FvH4_5g34710

This is the pathway nitric oxide biosynthesis II (mammals)

Identifier: PWY-4983
Synonyms: L-citrulline-NO cycle; L-citrulline-nitric oxide cycle
Pathway class: L-arginine Degradation; Nitric Oxide Biosynthesis; L-arginine Biosynthesis
Evidence in the reference record: computational

Summary (from the reference record of this pathway):
General background: The metabolism of L-arginine comprises various pathways that overlap and interconnect with each other such as the arginine biosynthesis II (acetyl cycle), urea cycle and the citrulline-nitric oxide cycle (this pathway). Nitric oxide (NO), the main product of this cycle, has been established for some time as a unique type of biological messenger in animal cells [PMID 17513437]. Moreover, also plants have been shown to produce NO in a variety of biochemical and chemical processes. NO has been reported to play an important role in signal transduction pathways and is included in such vital physiological responses as modulation of hormonal, wounding and defense responses, and regulation of cell death [PMID 11286923] [PMID 15231269]. About the pathway: The biosynthesis of NO in both plants and animals is primarily catalyzed by nitric oxide synthase (NOS). The debate whether or not NOS exists and operates in plants is ongoing. However, a nitric oxide synthase (AtNOS1) producing NO while converting L-arginine to citrulline has been identified and partially characterized in Arabidopsis thaliana [PMID 14526079]. Nevertheless, the controversies about the enzyme [PMID 17030145] demands further investigation to shed light on biosynthesis and regulation of NO production in plants. Argininosuccinate synthetase (ASS, EC 6.3.4.5) catalyses the condensation of citrulline and aspartate to form argininosuccinate, the immediate precursor of arginine. This enzyme has not yet been identified in Arabidopsis thaliana but the presence of argininosuccinate in Arabidopsis substantiates the existence of the reaction. The final step, the reversible conversion of argininosuccinate to arginate and fumarate catalyzed by the argininosuccinate lyase has been demonstrated in Arabidopsis; the enzyme was partially purified and characterized from Arabidopsis leaves [PMID 17651442]. This enzyme, together with argininosuccinate synthetase is also constituent of the arginine biosynthesis and the urea cycle indicating the complex regulation of these pathways in plants.
